Organism: Triticum dicoccoides
Source: MapMan bin assignment (PLAZA 5.0)

Genes assigned to this bin (2):
- LOC119277730 (7-hydroxymethyl chlorophyll a reductase, chloroplastic-like)
- LOC119341512 (7-hydroxymethyl chlorophyll a reductase, chloroplastic-like)

MapMan bin: Coenzyme metabolism > chlorophyll metabolism > chlorophyll catabolism > 7-hydroxymethyl chlorophyll(ide) a reductase (HCAR)
Identifier: 7.13.2.3
Parent bin: Coenzyme metabolism > chlorophyll metabolism > chlorophyll catabolism
